Organism: Physcomitrium patens
Source: MapMan bin assignment (PLAZA 5.0)

Genes assigned to this bin (2):
- Pp3c9_20340
- Pp3c9_20349

MapMan bin: Cell cycle organisation > mitosis and meiosis > sister chromatid separation > cohesin establishment > cohesin cofactor (WAPL)
Identifier: 13.3.4.3.1
Parent bin: Cell cycle organisation > mitosis and meiosis > sister chromatid separation > cohesin establishment
